EMBL GEMs Lactobacillus senmaizukei DSM 21775 NBRC 103853: Butanoate metabolism
Organism: Lactobacillus senmaizukei DSM 21775 NBRC 103853
5 reactions and 2 genes.
The model file names no subsystems; reactions are grouped by the subsystem or pathway that their identifiers have in BiGG, VMH, KEGG or MetaCyc, so a group may be only a fragment of its pathway.

1. Acetoin dehydrogenase (ACTD), EC 1.1.1.303
   NAD+ + R Acetoin → H+ + NADH + Diacetyl  (cytosol)
   Genes: WP_061776598.1

2. Acetoin dehydrogenase (ACTDa)
   NADP+ + R Acetoin → H+ + NADPH + Diacetyl  (cytosol)
   Genes: WP_061776598.1

3. Butyrate kinase (BUTKr), EC 2.7.2.7
   ATP + Butyrate (n-C4:0) → ADP + Butanoyl phosphate  (cytosol)

4. Phosphate butyryltransferase (PBUTT), EC 2.3.1.19
   Butanoyl-CoA + Phosphate ⇌ CoA + Butanoyl phosphate  (cytosol)
   Genes: WP_061776296.1

5. HCO3 equilibration reaction (HCO3E), EC 4.2.1.1
   CO2 + H2O ⇌ H+ + Bicarbonate  (cytosol)
   Genes: none (spontaneous)